Protein translocation > nucleus > nucleocytoplasmic transport > nuclear pore complex (NPC) > cytoplasmic filaments
Glycine max, MapMan bin assignment (PLAZA 5.0)

Identifier: 23.5.1.1.7
Parent bin: Protein translocation > nucleus > nucleocytoplasmic transport > nuclear pore complex (NPC)
Child terms with annotated genes: Protein translocation > nucleus > nucleocytoplasmic transport > nuclear pore complex (NPC) > cytoplasmic filaments > nucleoporin (NUP214) (2); Protein translocation > nucleus > nucleocytoplasmic transport > nuclear pore complex (NPC) > cytoplasmic filaments > nucleoporin (CG1) (2)

Protein translocation > nucleus > nucleocytoplasmic transport > nuclear pore complex (NPC) > cytoplasmic filaments > nucleoporin (NUP214) (2):
LOC100806517, LOC100794048

Protein translocation > nucleus > nucleocytoplasmic transport > nuclear pore complex (NPC) > cytoplasmic filaments > nucleoporin (CG1) (2):
LOC100782777, LOC100814339
